One subsystem of Vibrio_splendidus_S43_bc38_testmultiplegenomes (TheMEMOLab/SalmonMicrobialGenomeAtlas_SMGA), a genome-scale metabolic model of Vibrio splendidus: 13 reactions and 13 genes.

reaction | equation | compartment | EC | gene rule | PMID
ATP:2-deoxy-5-hydroxymethylcytidine-5-diphosphate phosphotransferase | 2-Deoxy-5-hydroxymethylcytidine-5-diphosphate + ATP ⇌ 2-Deoxy-5-hydroxymethylcytidine-5-triphosphate + ADP | cytosol | - | Vibrio_splendidus_S43_bc38__testmultiplegenomes.RAST.CDS.2659 | -
Cytosine Deaminase | cytosine + H2O + H+ → Ammonium + uracil | cytosol | 3.5.4.1 | Vibrio_splendidus_S43_bc38__testmultiplegenomes.RAST.CDS.3906 | -
Pyrimidine-Nucleoside Phosphorylase (Uracil) | phosphate + Uridine ⇌ alpha-D-Ribose 1-phosphate + uracil | cytosol | 2.4.2.2, 2.4.2.3 | Vibrio_splendidus_S43_bc38__testmultiplegenomes.RAST.CDS.2209 | -
dCMP deaminase irreversible | dCMP + H2O + H+ → dUMP + Ammonium | cytosol | - | Vibrio_splendidus_S43_bc38__testmultiplegenomes.RAST.CDS.4748 | -
5-Nucleotidase (dUMP) | dUMP + H2O → Deoxyuridine + phosphate | cytosol | 3.1.3.5, 3.1.3.89 | Vibrio_splendidus_S43_bc38__testmultiplegenomes.RAST.CDS.473 or Vibrio_splendidus_S43_bc38__testmultiplegenomes.RAST.CDS.473 or (Vibrio_splendidus_S43_bc38__testmultiplegenomes.RAST.CDS.4102 or Vibrio_splendidus_S43_bc38__testmultiplegenomes.RAST.CDS.3472 or Vibrio_splendidus_S43_bc38__testmultiplegenomes.RAST.CDS.2517 or Vibrio_splendidus_S43_bc38__testmultiplegenomes.RAST.CDS.4627) or (Vibrio_splendidus_S43_bc38__testmultiplegenomes.RAST.CDS.48 or Vibrio_splendidus_S43_bc38__testmultiplegenomes.RAST.CDS.2692) | -
5-Methylcytosine aminohydrolase | 5-Methylcytosine + H2O + H+ → Ammonium + Thymine | cytosol | - | Vibrio_splendidus_S43_bc38__testmultiplegenomes.RAST.CDS.3906 | -
Thymidine Phosphorylase | phosphate + Thymidine ⇌ 2-Deoxy-D-ribose 1-phosphate + Thymine | cytosol | 2.4.2.2, 2.4.2.4 | Vibrio_splendidus_S43_bc38__testmultiplegenomes.RAST.CDS.589 | -
5-Nucleotidase (UMP) | H2O + UMP → phosphate + Uridine | cytosol | 3.1.3.5 | (Vibrio_splendidus_S43_bc38__testmultiplegenomes.RAST.CDS.2692 or Vibrio_splendidus_S43_bc38__testmultiplegenomes.RAST.CDS.48) or (Vibrio_splendidus_S43_bc38__testmultiplegenomes.RAST.CDS.4627 or Vibrio_splendidus_S43_bc38__testmultiplegenomes.RAST.CDS.3472 or Vibrio_splendidus_S43_bc38__testmultiplegenomes.RAST.CDS.2517 or Vibrio_splendidus_S43_bc38__testmultiplegenomes.RAST.CDS.4102) or Vibrio_splendidus_S43_bc38__testmultiplegenomes.RAST.CDS.473 | -
5-Nucleotidase (dCMP) | dCMP + H2O → Deoxycytidine + phosphate | cytosol | 3.1.3.5, 3.1.3.89 | Vibrio_splendidus_S43_bc38__testmultiplegenomes.RAST.CDS.473 or (Vibrio_splendidus_S43_bc38__testmultiplegenomes.RAST.CDS.4627 or Vibrio_splendidus_S43_bc38__testmultiplegenomes.RAST.CDS.3472 or Vibrio_splendidus_S43_bc38__testmultiplegenomes.RAST.CDS.2517 or Vibrio_splendidus_S43_bc38__testmultiplegenomes.RAST.CDS.4102) or (Vibrio_splendidus_S43_bc38__testmultiplegenomes.RAST.CDS.48 or Vibrio_splendidus_S43_bc38__testmultiplegenomes.RAST.CDS.2692) | -
Deoxycytidine Deaminase | Deoxycytidine + H2O + H+ → Deoxyuridine + Ammonium | cytosol | 3.5.4.5 | Vibrio_splendidus_S43_bc38__testmultiplegenomes.RAST.CDS.1825 | -
5-Nucleotidase (CMP) | CMP + H2O → Cytidine + phosphate | cytosol | 3.1.3.5, 3.1.3.91 | (Vibrio_splendidus_S43_bc38__testmultiplegenomes.RAST.CDS.48 or Vibrio_splendidus_S43_bc38__testmultiplegenomes.RAST.CDS.2692) or (Vibrio_splendidus_S43_bc38__testmultiplegenomes.RAST.CDS.4627 or Vibrio_splendidus_S43_bc38__testmultiplegenomes.RAST.CDS.4102 or Vibrio_splendidus_S43_bc38__testmultiplegenomes.RAST.CDS.2517 or Vibrio_splendidus_S43_bc38__testmultiplegenomes.RAST.CDS.3472) or Vibrio_splendidus_S43_bc38__testmultiplegenomes.RAST.CDS.473 | -
Cytidine Deaminase | Cytidine + H2O + H+ → Ammonium + Uridine | cytosol | 3.5.4.5 | Vibrio_splendidus_S43_bc38__testmultiplegenomes.RAST.CDS.1825 | -
5-Nucleotidase (dTMP) | dTMP + H2O → phosphate + Thymidine | cytosol | 3.1.3.35, 3.1.3.5, 3.1.3.89 | (Vibrio_splendidus_S43_bc38__testmultiplegenomes.RAST.CDS.2692 or Vibrio_splendidus_S43_bc38__testmultiplegenomes.RAST.CDS.48) or (Vibrio_splendidus_S43_bc38__testmultiplegenomes.RAST.CDS.3472 or Vibrio_splendidus_S43_bc38__testmultiplegenomes.RAST.CDS.2517 or Vibrio_splendidus_S43_bc38__testmultiplegenomes.RAST.CDS.4102 or Vibrio_splendidus_S43_bc38__testmultiplegenomes.RAST.CDS.4627) or Vibrio_splendidus_S43_bc38__testmultiplegenomes.RAST.CDS.473 | -

Genes: Vibrio_splendidus_S43_bc38__testmultiplegenomes.RAST.CDS.2659, Vibrio_splendidus_S43_bc38__testmultiplegenomes.RAST.CDS.3906, Vibrio_splendidus_S43_bc38__testmultiplegenomes.RAST.CDS.1825, Vibrio_splendidus_S43_bc38__testmultiplegenomes.RAST.CDS.4748, Vibrio_splendidus_S43_bc38__testmultiplegenomes.RAST.CDS.473, Vibrio_splendidus_S43_bc38__testmultiplegenomes.RAST.CDS.4102, Vibrio_splendidus_S43_bc38__testmultiplegenomes.RAST.CDS.3472, Vibrio_splendidus_S43_bc38__testmultiplegenomes.RAST.CDS.2517, Vibrio_splendidus_S43_bc38__testmultiplegenomes.RAST.CDS.4627, Vibrio_splendidus_S43_bc38__testmultiplegenomes.RAST.CDS.48, Vibrio_splendidus_S43_bc38__testmultiplegenomes.RAST.CDS.2692, Vibrio_splendidus_S43_bc38__testmultiplegenomes.RAST.CDS.2209, Vibrio_splendidus_S43_bc38__testmultiplegenomes.RAST.CDS.589

Subsystem: Pyrimidine catabolism